Prephenate biosynthesis in Variovorax gossypii

Class: Metabolic intermediate biosynthesis. Proteins placed by automatic annotation (unreviewed entries).

Sub-pathway: prephenate from chorismate
Step 1 of 1: chorismate mutase (EC 5.4.99.5); prephenate dehydratase (EC 4.2.1.51). Genes: pheA (EJP69_14085, A0A3S0J9Y7)
  chorismate = prephenate [RHEA:13897]
  prephenate + H(+) = 3-phenylpyruvate + CO2 + H2O [RHEA:21648]
